A KEGG organism pathway
Organism: Fannyhessea vaginae (Prokaryotes > Bacteria > Actinomycetota > Fannyhessea)
Genes are placed on KEGG's reference pathway by orthology. The organism may not use every step.

Reactions
* L-Tyrosine <=> 3-(4-Hydroxyphenyl)pyruvate. L-Tyrosine + 2-Oxoglutarate <=> 3-(4-Hydroxyphenyl)pyruvate + L-Glutamate (R00734, EC 2.6.1.1). Catalysed by aspartate aminotransferase: I6G91_04025.
* 3,4-Dihydroxyphenylethyleneglycol <=> 3,4-Dihydroxymandelaldehyde. 3,4-Dihydroxyphenylethyleneglycol + NAD+ <=> 3,4-Dihydroxymandelaldehyde + NADH + H+ (R04880, EC 1.1.1.1). Catalysed by acetaldehyde dehydrogenase / alcohol dehydrogenase: adhE (I6G91_01185).

The pathway described above: Tyrosine metabolism - Fannyhessea vaginae
KEGG pathway fvg00350
Class: Metabolism > Amino acid metabolism
